Organism: Solanum tuberosum
Source: MapMan bin assignment (Mercator4 v7, UniTato)

Genes assigned to this bin (1):
- Soltu.DM.01G022040

MapMan bin: Cellular respiration > oxidative phosphorylation > NADH dehydrogenase complex > assembly > assembly factor *(NDUFAF4)
Identifier: 2.4.1.5.5
Parent bin: Cellular respiration > oxidative phosphorylation > NADH dehydrogenase complex > assembly
